IMP biosynthesis via salvage pathway in Acholeplasma oculi

Class: Purine metabolism. Proteins placed by automatic annotation (unreviewed entries).

Sub-pathway: IMP from hypoxanthine
Step 1 of 1: hypoxanthine phosphoribosyltransferase (EC 2.4.2.8). Genes: hprT (Aocu_00160, A0A061A9L5)
  GMP + diphosphate = guanine + 5-phospho-alpha-D-ribose 1-diphosphate [RHEA:25424]
  IMP + diphosphate = hypoxanthine + 5-phospho-alpha-D-ribose 1-diphosphate [RHEA:17973]
